A KEGG organism pathway
Organism: Poecilia reticulata (guppy) (Eukaryotes > Animals > Fishes > other Teleostei)
The steps and any description are KEGG's general ones. This genome's genes are matched to them by orthology.

Reactions:
  (Glc)3 (GlcNAc)2 (Man)9 (PP-Dol)1 + Protein asparagine => Dolichyl diphosphate + (Glc)3 (GlcNAc)2 (Man)9 (Asn)1. Protein asparagine + G00008 <=> Dolichyl diphosphate + G00009 (R05976, EC 2.4.99.18). Catalysed by dolichyl-diphosphooligosaccharide---protein glycosyltransferase subunit 4: ost4 (103457831); dolichyl-diphosphooligosaccharide---protein glycosyltransferase: 103465888, 103472660, stt3a (103476130); dolichyl-diphosphooligosaccharide---protein glycosyltransferase subunit 1 (ribophorin I): rpn1 (103465061); dolichyl-diphosphooligosaccharide---protein glycosyltransferase subunit 2 (ribophorin II): rpn2 (103465402); dolichyl-diphosphooligosaccharide---protein glycosyltransferase subunit DAD1/OST2: dad1 (103478906); dolichyl-diphosphooligosaccharide---protein glycosyltransferase subunit DDOST/WBP1: ddost (103467020); dolichyl-diphosphooligosaccharide---protein glycosyltransferase subunit MAGT1/TUSC3: 103460889, tusc3 (103469671); oligosaccharyltransferase complex subunit OSTC: ostc (103480701); transmembrane protein 258: tmem258 (103466516); dolichyl-diphosphooligosaccharide--protein glycosyltransferase subunit KCP2: krtcap2 (103478172).
  (GlcNAc)2 (Man)9 (Asn)1 => (GlcNAc)2 (Man)8 (Asn)1. H2O + G00011 <=> D-Mannose + G10694 (R06722, EC 3.2.1.209). Catalysed by endoplasmic reticulum Man9GlcNAc2 1,2-alpha-mannosidase: man1b1b (103469620), man1b1a (103473953).
  (GlcNAc)2 (Man)8 (Asn)1 => (GlcNAc)2 (Man)5 (Asn)1. G10694 + 3 H2O <=> G00012 + 3 D-Mannose (R12479, EC 3.2.1.113). Catalysed by mannosyl-oligosaccharide alpha-1,2-mannosidase: man1a1 (103457245), 103477781, man1a2 (103477910).
  (GlcNAc)2 (Man)5 (Asn)1 => (GlcNAc)3 (Man)5 (Asn)1. UDP-N-acetyl-D-glucosamine + G00012 <=> UDP + G00013 (R05983, EC 2.4.1.101). Catalysed by alpha-1,3-mannosyl-glycoprotein beta-1,2-N-acetylglucosaminyltransferase: mgat1b (103472139), mgat1a (103477744).
  (GlcNAc)3 (Man)5 (Asn)1 => (GlcNAc)3 (Man)3 (Asn)1. G00013 + 2 H2O <=> G00014 + 2 alpha-D-Mannose (R05984, EC 3.2.1.114). Catalysed by alpha-mannosidase II: man2a1 (103460455), man2a2 (103466353).
  (GlcNAc)3 (Man)3 (Asn)1 => (GlcNAc)4 (Man)3 (Asn)1. UDP-N-acetyl-D-glucosamine + G00014 <=> UDP + G00015 (R05985, EC 2.4.1.143). Catalysed by alpha-1,6-mannosyl-glycoprotein beta-1,2-N-acetylglucosaminyltransferase: 103457757, mgat2 (103457913).
  (GlcNAc)4 (Man)3 (Asn)1 => Core fucose. GDP-L-fucose + G00015 <=> GDP + Core fucose (R05988, EC 2.4.1.68). Catalysed by glycoprotein 6-alpha-L-fucosyltransferase: fut8b (103457388).
  Core fucose => (Gal)2 (GlcNAc)4 (LFuc)1 (Man)3 (Asn)1. 2 UDP-D-galactose + Core fucose <=> 2 UDP + G00017 (R05989, EC 2.4.1.38). Catalysed by beta-1,4-galactosyltransferase 1: 103456521, 103457015, 103457016, 103457033, 103457329, b4galt1l (103471786); beta-1,4-galactosyltransferase 2: b4galt2 (103479896); beta-1,4-galactosyltransferase 3: b4galt3 (103467443), 103477521.
  (GlcNAc)3 (Man)3 (Asn)1 => (GlcNAc)3 (LFuc)1 (Man)3 (Asn)1. GDP-L-fucose + G00014 <=> GDP + G10770 (R09319, EC 2.4.1.68). Catalysed by glycoprotein 6-alpha-L-fucosyltransferase: fut8b.
  (Gal)1 (GlcNAc)3 (LFuc)1 (Man)3 (Asn)1 => (Gal)1 (GlcNAc)2 (LFuc)1 (Man)3 (Asn)1. G13057 + H2O <=> N-Acetyl-D-glucosamine + G13058 (R09323, EC 3.2.1.52). Catalysed by hexosaminidase: hexd (103482078).
  UDP-N-acetyl-D-glucosamine + N-Acetyl-D-glucosaminyldiphosphodolichol <=> UDP + N,N'-Chitobiosyldiphosphodolichol (R05970, EC 2.4.1.141). Catalysed by beta-1,4-N-acetylglucosaminyltransferase: zgc:92907 (103471662), alg13 (103473139); beta-1,4-N-acetylglucosaminyltransferase: alg14 (103482219).
  GDP-D-mannose + N,N'-Chitobiosyldiphosphodolichol <=> GDP + G00003 (R05972, EC 2.4.1.142). Catalysed by beta-1,4-mannosyltransferase: alg1 (103469070).
  GDP-D-mannose + G00003 <=> GDP + G00004 (R05973, EC 2.4.1.132). Catalysed by alpha-1,3/alpha-1,6-mannosyltransferase: alg2 (103478647).
  UDP-N-acetyl-D-glucosamine + G00015 <=> UDP + G00020 (R05987, EC 2.4.1.145). Catalysed by alpha-1,3-mannosylglycoprotein beta-1,4-N-acetylglucosaminyltransferase A/B: zgc:154054 (103470995), mgat4b (103471906), mgat4a (103479891).
  G00005 + GDP-D-mannose <=> G10526 + GDP (R06127, EC 2.4.1.131). Catalysed by alpha-1,2-mannosyltransferase: 103460209, alg11 (103475530).
  G10526 + GDP-D-mannose <=> G00006 + GDP (R06128, EC 2.4.1.131). Catalysed by alpha-1,2-mannosyltransferase: 103460209, alg11.
  GDP-D-mannose + G00004 <=> GDP + G00005 (R06238, EC 2.4.1.257). Catalysed by alpha-1,3/alpha-1,6-mannosyltransferase: alg2.
  Dolichyl phosphate D-mannose + G00006 <=> Dolichyl phosphate + G10595 (R06258, EC 2.4.1.258). Catalysed by alpha-1,3-mannosyltransferase: alg3 (103479375).
  Dolichyl phosphate D-mannose + G10596 <=> Dolichyl phosphate + G10597 (R06260, EC 2.4.1.260). Catalysed by alpha-1,6-mannosyltransferase: alg12 (108165888).
  Dolichyl phosphate D-mannose + G10597 <=> Dolichyl phosphate + G00007 (R06261, EC 2.4.1.261). Catalysed by alpha-1,2-mannosyltransferase: alg9 (103475466).

Interactions and regulation (reference wiring, genes placed by orthology):
  Key: -> activation, -| inhibition, => induced expression, =| repressed expression, --- binding, -+- dissociation, ..> indirect effect, -/- lost interaction, ... state change.
  man1b1b/man1b1a is linked to man1a1/man1a2/103477781 [MAN1A_C] (relation type not given)
  man1a1/man1a2/103477781 [MAN1A_C] is linked to mgat1b/mgat1a (relation type not given)
  mgat1b/mgat1a is linked to man2a1/man2a2 (relation type not given)
  man2a1/man2a2 is linked to mgat2/103457757 [MGAT2] (relation type not given)

Other genes on the map:
  st3gal3b (103479140): CMP-N-acetylneuraminate-beta-1,4-galactoside alpha-2,3-sialyltransferase isoform X1 [K00781; EC 2.4.3.6]
  b4galnt3b (103466673): beta-1,4-N-acetylgalactosaminyltransferase 3 [K09656; EC 2.4.1.244]
  b4galnt4a (103466150): N-acetyl-beta-glucosaminyl-glycoprotein 4-beta-N-acetylgalactosaminyltransferase 1 [K09657; EC 2.4.1.244]
  chst8 (103462628): carbohydrate 4-sulfotransferase 8 [K09672; EC 2.8.2.-]
  103466378: carbohydrate 4-sulfotransferase 8 [K09672; EC 2.8.2.-]
  hexa (103466557): beta-hexosaminidase subunit beta-like [K12373; EC 3.2.1.52]
  hexb (103473372): beta-hexosaminidase subunit beta isoform X1 [K12373; EC 3.2.1.52]
  103465731: alpha-1,3-mannosyl-glycoprotein 4-beta-N-acetylglucosaminyltransferase C-like isoform X2 [K13748; EC 2.4.1.201, 2.4.1.145]
  mgat4c (103465750): alpha-1,3-mannosyl-glycoprotein 4-beta-N-acetylglucosaminyltransferase C [K13748; EC 2.4.1.201, 2.4.1.145]
  103466943: alpha-1,3-mannosyl-glycoprotein 4-beta-N-acetylglucosaminyltransferase C-like [K13748; EC 2.4.1.201, 2.4.1.145]

Name of this pathway: Various types of N-glycan biosynthesis - Poecilia reticulata (guppy)
KEGG pathway pret00513
Class: Metabolism > Glycan biosynthesis and metabolism

Modules complete in this genome:
  N-glycosylation by oligosaccharyltransferase (M00072)
